Organism: Ananas comosus
Source: MapMan bin assignment (PLAZA 5.0)

Genes assigned to this bin (2):
- LOC109712992 (B3 domain-containing protein Os07g0563300-like)
- LOC109724429 (B3 domain-containing protein Os07g0679700-like)

MapMan bin: RNA biosynthesis > transcriptional regulation > B3  transcription factor superfamily > transcription factor (LAV-VAL)
Identifier: 15.5.5.4
Parent bin: RNA biosynthesis > transcriptional regulation > B3  transcription factor superfamily
